Organism: Fusarium phyllophilum. Proteins placed by automatic annotation (unreviewed entries).

Member: molybdopterin synthase (EC 2.8.1.12). Genes: cnxH (FPHYL_8925, A0A8H5JBW2)
  2 [molybdopterin-synthase sulfur-carrier protein]-C-terminal-Gly-aminoethanethioate + cyclic pyranopterin phosphate + H2O = molybdopterin + 2 [molybdopterin-synthase sulfur-carrier protein]-C-terminal Gly-Gly + 2 H(+) [RHEA:26333]
Member: molybdopterin molybdotransferase (EC 2.10.1.1); molybdopterin adenylyltransferase (EC 2.7.7.75). Genes: FPHYL_10602 (A0A8H5IZC1), FPHYL_6512 (A0A8H5JU45)
  adenylyl-molybdopterin + molybdate = Mo-molybdopterin + AMP + H(+) [RHEA:35047]
  molybdopterin + ATP + H(+) = adenylyl-molybdopterin + diphosphate [RHEA:31331]
Member: molybdopterin-synthase adenylyltransferase (EC 2.7.7.80); molybdopterin synthase sulfurtransferase (EC 2.8.1.11). Genes: uba4 (FPHYL_8387, A0A8H5JIQ8)
  [molybdopterin-synthase sulfur-carrier protein]-C-terminal Gly-Gly + ATP + H(+) = [molybdopterin-synthase sulfur-carrier protein]-C-terminal Gly-Gly-AMP + diphosphate [RHEA:43616]
  [molybdopterin-synthase sulfur-carrier protein]-C-terminal Gly-Gly-AMP + S-sulfanyl-L-cysteinyl-[cysteine desulfurase] + AH2 = [molybdopterin-synthase sulfur-carrier protein]-C-terminal-Gly-aminoethanethioate + L-cysteinyl-[cysteine desulfurase] + A + AMP + 2 H(+) [RHEA:48612]
Member: GTP 3',8-cyclase (EC 4.1.99.22). Genes: FPHYL_8623 (A0A8H5N6R0)
  GTP + AH2 + S-adenosyl-L-methionine = (8S)-3',8-cyclo-7,8-dihydroguanosine 5'-triphosphate + 5'-deoxyadenosine + L-methionine + A + H(+) [RHEA:49576]
Member: cyclic pyranopterin monophosphate synthase (EC 4.6.1.17). Genes: FPHYL_8624 (A0A8H5N6F5)
  (8S)-3',8-cyclo-7,8-dihydroguanosine 5'-triphosphate = cyclic pyranopterin phosphate + diphosphate [RHEA:49580]
Other members. Genes: cnxG (FPHYL_11706, A0A8H5ITM7)

Pathway: molybdopterin biosynthesis (cofactor biosynthesis) in Fusarium phyllophilum.
